Glutathione biosynthesis in Devosia equisanguinis

Class: Sulfur metabolism. Proteins placed by automatic annotation (unreviewed entries).

Sub-pathway: glutathione from L-cysteine and L-glutamate
Step 2 of 2: glutathione synthase (EC 6.3.2.3). Genes: gshB (DEVEQU_00823, A0A3S4GI81)
  gamma-L-glutamyl-L-cysteine + glycine + ATP = glutathione + ADP + phosphate + H(+) [RHEA:13557]
